Pathway: Glycolysis / Gluconeogenesis - Brucella melitensis bv. 1 16M
KEGG pathway bmel00010
Organism: Brucella melitensis bv. 1 16M (Prokaryotes > Bacteria > Alphaproteobacteria > Brucella)
Projected from a reference pathway through KEGG orthologs, so not all of it need apply to this organism.
Class: Metabolism > Carbohydrate metabolism

[Gluconeogenesis, oxaloacetate => fructose-6P (module M00003, complete in this genome)]
1) Oxaloacetate => Phosphoenolpyruvate. ATP + Oxaloacetate <=> ADP + Phosphoenolpyruvate + CO2 (R00341, EC 4.1.1.49). Catalysed by phosphoenolpyruvate carboxykinase (ATP): pckA (DK63_1457).
2) Phosphoenolpyruvate <=> 2-Phospho-D-glycerate. 2-Phospho-D-glycerate <=> Phosphoenolpyruvate + H2O (R00658, EC 4.2.1.11). Catalysed by enolase 1/2/3: eno (DK63_569).
3) 2-Phospho-D-glycerate <=> 3-Phospho-D-glycerate (R01518, EC 5.4.2.11). Catalysed by 2,3-bisphosphoglycerate-dependent phosphoglycerate mutase: gpm1 (DK63_2993).
4) 3-Phospho-D-glycerate <=> 3-Phospho-D-glyceroyl phosphate. ATP + 3-Phospho-D-glycerate <=> ADP + 3-Phospho-D-glyceroyl phosphate (R01512, EC 2.7.2.3). Catalysed by phosphoglycerate kinase: DK63_1124.
5) 3-Phospho-D-glyceroyl phosphate <=> D-Glyceraldehyde 3-phosphate. D-Glyceraldehyde 3-phosphate + Orthophosphate + NAD+ <=> 3-Phospho-D-glyceroyl phosphate + NADH + H+ (R01061, EC 1.2.1.12). Catalysed by glyceraldehyde 3-phosphate dehydrogenase (phosphorylating): gap (DK63_1123).
6) D-Glyceraldehyde 3-phosphate <=> Glycerone phosphate (R01015, EC 5.3.1.1). Catalysed by triosephosphate isomerase (TIM): tpiA (DK63_574).
7) Glycerone phosphate + D-Glyceraldehyde 3-phosphate <=> D-Fructose 1,6-bisphosphate. D-Fructose 1,6-bisphosphate <=> Glycerone phosphate + D-Glyceraldehyde 3-phosphate (R01068, EC 4.1.2.13). Catalysed by fructose-bisphosphate aldolase, class II: fba (DK63_2816).
8) D-Fructose 1,6-bisphosphate => D-Fructose 6-phosphate. D-Fructose 1,6-bisphosphate + H2O <=> D-Fructose 6-phosphate + Orthophosphate (R00762, EC 3.1.3.11). Catalysed by fructose-1,6-bisphosphatase I: DK63_2817; fructose-1,6-bisphosphatase II / sedoheptulose-1,7-bisphosphatase: glpX (DK63_700).

[Pyruvate oxidation, pyruvate => acetyl-CoA (module M00307, complete in this genome)]
1) Pyruvate + Thiamin diphosphate => 2-(alpha-Hydroxyethyl)thiamine diphosphate. Pyruvate + Thiamin diphosphate <=> 2-(alpha-Hydroxyethyl)thiamine diphosphate + CO2 (R00014, EC 1.2.4.1). Catalysed by pyruvate dehydrogenase E1 component subunit alpha: pdhA (DK63_566); pyruvate dehydrogenase E1 component subunit beta: DK63_565.
2) 2-(alpha-Hydroxyethyl)thiamine diphosphate + Enzyme N6-(lipoyl)lysine <=> [Dihydrolipoyllysine-residue acetyltransferase] S-acetyldihydrolipoyllysine + Thiamin diphosphate (R03270, EC 1.2.4.1). Catalysed by pyruvate dehydrogenase E1 component subunit alpha: pdhA; pyruvate dehydrogenase E1 component subunit beta: DK63_565.
3) [Dihydrolipoyllysine-residue acetyltransferase] S-acetyldihydrolipoyllysine <=> Acetyl-CoA + Enzyme N6-(dihydrolipoyl)lysine. Acetyl-CoA + Enzyme N6-(dihydrolipoyl)lysine <=> CoA + [Dihydrolipoyllysine-residue acetyltransferase] S-acetyldihydrolipoyllysine (R02569, EC 2.3.1.12). Catalysed by pyruvate dehydrogenase E2 component (dihydrolipoyllysine-residue acetyltransferase): DK63_3186, DK63_564.
* Alternative to steps 1-3: Pyruvate => Acetyl-CoA. Pyruvate + CoA + NAD+ <=> Acetyl-CoA + CO2 + NADH + H+ (R00209, EC 1.2.1.104). Catalysed by pyruvate dehydrogenase E1 component subunit alpha: pdhA; pyruvate dehydrogenase E1 component subunit beta: DK63_565; dihydrolipoyl dehydrogenase: lpdA (DK63_563), lpdA (DK63_1290), lpdV (DK63_2501); pyruvate dehydrogenase E2 component (dihydrolipoyllysine-residue acetyltransferase): DK63_3186, DK63_564.
4) Enzyme N6-(dihydrolipoyl)lysine <=> Enzyme N6-(lipoyl)lysine. Enzyme N6-(dihydrolipoyl)lysine + NAD+ <=> Enzyme N6-(lipoyl)lysine + NADH + H+ (R07618, EC 1.8.1.4). Catalysed by dihydrolipoyl dehydrogenase: lpdA, lpdV.

[Glycolysis (Embden-Meyerhof pathway), glucose => pyruvate (module M00001, partly present)]
1) alpha-D-Glucose => alpha-D-Glucose 6-phosphate. ATP + alpha-D-Glucose <=> ADP + alpha-D-Glucose 6-phosphate (R01786, EC 2.7.1.2). Catalysed by glucokinase: glk (DK63_2990).
2) alpha-D-Glucose 6-phosphate <=> D-Fructose 6-phosphate (R13199, EC 5.3.1.9). Catalysed by glucose-6-phosphate isomerase: DK63_1855.
3) D-Fructose 6-phosphate => D-Fructose 1,6-bisphosphate. Reaction R00756 or R05805. No gene is listed for this step.
4) D-Fructose 1,6-bisphosphate <=> Glycerone phosphate + D-Glyceraldehyde 3-phosphate. Reaction R01068 (fba), as in step 7 of module M00003.
5) Glycerone phosphate <=> D-Glyceraldehyde 3-phosphate. Reaction R01015 (tpiA), as in step 6 of module M00003.
6) D-Glyceraldehyde 3-phosphate <=> 3-Phospho-D-glyceroyl phosphate. Reaction R01061 (gap), as in step 5 of module M00003.
7) 3-Phospho-D-glyceroyl phosphate <=> 3-Phospho-D-glycerate. Reaction R01512 (DK63_1124), as in step 4 of module M00003.
8) 3-Phospho-D-glycerate <=> 2-Phospho-D-glycerate. Reaction R01518 (gpm1), as in step 3 of module M00003.
9) 2-Phospho-D-glycerate <=> Phosphoenolpyruvate. Reaction R00658 (eno), as in step 2 of module M00003.
10) Phosphoenolpyruvate => Pyruvate. ATP + Pyruvate <=> ADP + Phosphoenolpyruvate (R00200, EC 2.7.1.40). Catalysed by pyruvate kinase: pyk (DK63_1141).

[Further reactions]
* alpha-D-Glucose <=> beta-D-Glucose (R01602, EC 5.1.3.3). Catalysed by aldose 1-epimerase: galm (DK63_306).
* beta-D-Glucose => beta-D-Glucose 6-phosphate. ATP + beta-D-Glucose <=> ADP + beta-D-Glucose 6-phosphate (R01600, EC 2.7.1.2). Catalysed by glucokinase: glk.
* alpha-D-Glucose 6-phosphate <=> beta-D-Glucose 6-phosphate (R02739, EC 5.3.1.9). Catalysed by glucose-6-phosphate isomerase: DK63_1855.
* alpha-D-Glucose 6-phosphate <=> beta-D-Fructose 6-phosphate (R02740, EC 5.3.1.9). Catalysed by glucose-6-phosphate isomerase: DK63_1855.
* Pyruvate <=> Phosphoenolpyruvate. ATP + Pyruvate + Orthophosphate <=> AMP + Phosphoenolpyruvate + Diphosphate (R00206, EC 2.7.9.1). Catalysed by pyruvate, orthophosphate dikinase: ppdK (DK63_2052).
* Acetate => Acetyl-CoA. ATP + Acetate + CoA <=> AMP + Diphosphate + Acetyl-CoA (R00235, EC 6.2.1.1). Catalysed by acetyl-CoA synthetase: DK63_2432, acs (DK63_1193).
* Acetaldehyde <=> Acetate. Acetaldehyde + NAD+ + H2O <=> Acetate + NADH + H+ (R00710, EC 1.2.1.3). Catalysed by aldehyde dehydrogenase (NAD+): DK63_3000, aldA (DK63_2638), DK63_2960.
* Acetaldehyde <=> Acetate. Acetaldehyde + NADP+ + H2O <=> Acetate + NADPH + H+ (R00711, EC 1.2.1.-). Catalysed by aldehyde dehydrogenase: acoD (DK63_1738).
* Ethanol <=> Acetaldehyde. Ethanol + NAD+ <=> Acetaldehyde + NADH + H+ (R00754, EC 1.1.1.1). Catalysed by alcohol dehydrogenase: DK63_2693, DK63_300; S-(hydroxymethyl)glutathione dehydrogenase / alcohol dehydrogenase: DK63_1669; alcohol dehydrogenase, propanol-preferring: DK63_1739, DK63_497.
* D-Glucose 1-phosphate <=> alpha-D-Glucose 6-phosphate (R00959, EC 5.4.2.2). Catalysed by phosphoglucomutase: pgm (DK63_1602).

[Modules complete in this genome]
* Glycolysis, core module involving three-carbon compounds (M00002)
* Gluconeogenesis, oxaloacetate => fructose-6P (M00003)
* Pyruvate oxidation, pyruvate => acetyl-CoA (M00307)
